Phosphatidylglycerol biosynthesis in Endozoicomonas elysicola

Class: Phospholipid metabolism. Proteins placed by automatic annotation (unreviewed entries).

Sub-pathway: phosphatidylglycerol from CDP-diacylglycerol
Step 2 of 2: phosphatidylglycerophosphatase (EC 3.1.3.27). Genes: GV64_06060 (A0A081K872)
  a 1,2-diacyl-sn-glycero-3-phospho-(1'-sn-glycero-3'-phosphate) + H2O = a 1,2-diacyl-sn-glycero-3-phospho-(1'-sn-glycerol) + phosphate [RHEA:33751]
